formaldehyde oxidation II (glutathione-dependent)

Organism: Camptotheca acuminata
Source: CacuminataCyc enzyme list, placed on PMN pathways by enzyme name (computationally predicted pathway/genome database)

Reactions in order:
1. formaldehyde + glutathione => S-(hydroxymethyl)glutathione (EC 4.4.1.22; RXN-2961; spontaneous)
2. S-(hydroxymethyl)glutathione + NAD(P)+ => S-formylglutathione + NAD(P)H + H+ (EC 1.1.1.284; RXN-2962)
   enzyme: S-(hydroxymethyl)glutathione dehydrogenase, encoded by CACGENE07574, CACGENE27340
3. S-formylglutathione + H2O => H+ + formate + glutathione (EC 3.1.2.12; S-FORMYLGLUTATHIONE-HYDROLASE-RXN)
   enzyme: S-formylglutathione hydrolase, encoded by CACGENE21045

Genes (3): CACGENE07574, CACGENE27340, CACGENE21045

Identifier: PWY-1801
Synonyms: formaldehyde oxidation II (GSH-dependent)
Pathway class: Formaldehyde Oxidation
Evidence in the reference record: experimental

Summary (from the reference record of this pathway):
This pathway is required for the detoxification of formaldehyde and occurs in both bacteria and eukaryotes. Two enzymes involved in this pathway have been characterized in Arabidopsis thaliana: S-formylglutathione hydrolase [PMID 11888210] and glutathione-dependent formaldehyde dehydrogenase [PMID 8944774, 17087482].
